# Arginine and proline metabolism - Shewanella inventionis
KEGG pathway sinv00330
Organism: Shewanella inventionis (Prokaryotes > Bacteria > other Gammaproteobacteria > Shewanella)
Projected from a reference pathway through KEGG orthologs, so not all of it need apply to this organism.
Class: Metabolism > Amino acid metabolism

Proline biosynthesis, glutamate => proline (module M00015, complete in this genome):
(1) L-Glutamate => L-Glutamyl 5-phosphate. ATP + L-Glutamate <=> ADP + L-Glutamyl 5-phosphate (R00239, EC 2.7.2.11). Catalysed by glutamate 5-kinase: proB (K8B83_06425), proB (K8B83_07455).
(2) L-Glutamyl 5-phosphate => L-Glutamate 5-semialdehyde. L-Glutamate 5-semialdehyde + Orthophosphate + NADP+ <=> L-Glutamyl 5-phosphate + NADPH + H+ (R03313, EC 1.2.1.41). Catalysed by glutamate-5-semialdehyde dehydrogenase: K8B83_06420, K8B83_07460.
(3) L-Glutamate 5-semialdehyde <=> (S)-1-Pyrroline-5-carboxylate. L-Glutamate 5-semialdehyde <=> (S)-1-Pyrroline-5-carboxylate + H2O (R03314). Non-enzymatic.
(4) (S)-1-Pyrroline-5-carboxylate <=> L-Proline. L-Proline + NADP+ <=> (S)-1-Pyrroline-5-carboxylate + NADPH + H+ (R01251, EC 1.5.1.2). Catalysed by pyrroline-5-carboxylate reductase: proC (K8B83_17820).

Proline degradation, proline => glutamate (module M00970, complete in this genome):
(1) L-Proline => (S)-1-Pyrroline-5-carboxylate. L-Proline + Quinone <=> (S)-1-Pyrroline-5-carboxylate + Hydroquinone (R01253, EC 1.5.5.2). Catalysed by RHH-type transcriptional regulator, proline utilization regulon repressor / proline dehydrogenase / delta 1-pyrroline-5-carboxylate dehydrogenase: putA (K8B83_20375).
(2) (S)-1-Pyrroline-5-carboxylate <=> L-Glutamate 5-semialdehyde. L-Glutamate 5-semialdehyde <=> (S)-1-Pyrroline-5-carboxylate + H2O (R03314). Non-enzymatic.
(3) L-Glutamate 5-semialdehyde => L-Glutamate. L-Glutamate 5-semialdehyde + NADP+ + H2O <=> L-Glutamate + NADPH + H+ (R13148, EC 1.2.1.88). Catalysed by RHH-type transcriptional regulator, proline utilization regulon repressor / proline dehydrogenase / delta 1-pyrroline-5-carboxylate dehydrogenase: putA.

Arginine succinyltransferase pathway, arginine => glutamate (module M00879, partly present):
(1) L-Arginine => N2-Succinyl-L-arginine. Succinyl-CoA + L-Arginine <=> CoA + N2-Succinyl-L-arginine (R00832, EC 2.3.1.109). Catalysed by arginine N-succinyltransferase: astA (K8B83_05790).
(2) N2-Succinyl-L-arginine => N2-Succinyl-L-ornithine. N2-Succinyl-L-arginine + 2 H2O <=> N2-Succinyl-L-ornithine + CO2 + 2 Ammonia (R04189, EC 3.5.3.23). Catalysed by succinylarginine dihydrolase: astB (K8B83_15635).
(3) N2-Succinyl-L-ornithine => N-Succinyl-L-glutamate 5-semialdehyde. Reaction R04217. No gene is listed for this step.
(4) N-Succinyl-L-glutamate 5-semialdehyde => N-Succinyl-L-glutamate. N-Succinyl-L-glutamate 5-semialdehyde + NAD+ + H2O <=> N-Succinyl-L-glutamate + NADH + H+ (R05049, EC 1.2.1.71). Catalysed by succinylglutamic semialdehyde dehydrogenase: astD (K8B83_05795).
(5) N-Succinyl-L-glutamate => L-Glutamate. N-Succinyl-L-glutamate + H2O <=> L-Glutamate + Succinate (R00411, EC 3.5.1.96). Catalysed by succinylglutamate desuccinylase: astE (K8B83_12125).

Polyamine biosynthesis, arginine => agmatine => putrescine => spermidine (module M00133, partly present):
(1) L-Arginine => Agmatine. L-Arginine <=> Agmatine + CO2 (R00566, EC 4.1.1.19). Catalysed by arginine decarboxylase: speA (K8B83_14580).
(2) Agmatine => Putrescine. Reaction R01157. No gene is listed for this step.
(3) New starting compound: S-Adenosyl-L-methionine => S-Adenosylmethioninamine. S-Adenosyl-L-methionine + H+ <=> S-Adenosylmethioninamine + CO2 (R00178, EC 4.1.1.50). Catalysed by S-adenosylmethionine decarboxylase: K8B83_14575.
(4) S-Adenosylmethioninamine + Putrescine => Spermidine. S-Adenosylmethioninamine + Putrescine <=> 5'-Methylthioadenosine + Spermidine (R01920, EC 2.5.1.16). Catalysed by spermidine synthase: K8B83_05955.

GABA biosynthesis, prokaryotes, putrescine => GABA (module M00136, partly present):
(1) Putrescine => gamma-L-Glutamylputrescine. Reaction R07414. No gene is listed for this step.
(2) gamma-L-Glutamylputrescine => gamma-Glutamyl-gamma-aminobutyraldehyde. gamma-L-Glutamylputrescine + H2O + Oxygen <=> gamma-Glutamyl-gamma-aminobutyraldehyde + Ammonia + Hydrogen peroxide (R07415, EC 1.4.3.-). Catalysed by gamma-glutamylputrescine oxidase: K8B83_18530, K8B83_18575.
(3) gamma-Glutamyl-gamma-aminobutyraldehyde => 4-(L-gamma-Glutamylamino)butanoate. gamma-Glutamyl-gamma-aminobutyraldehyde + NAD+ + H2O <=> 4-(L-gamma-Glutamylamino)butanoate + NADH + H+ (R07417, EC 1.2.1.99). Catalysed by 4-(gamma-glutamylamino)butanal dehydrogenase: K8B83_18635. Alternatively: gamma-Glutamyl-gamma-aminobutyraldehyde + NADP+ + H2O <=> 4-(L-gamma-Glutamylamino)butanoate + NADPH + H+ (R07418, EC 1.2.1.99). Catalysed by 4-(gamma-glutamylamino)butanal dehydrogenase: K8B83_18635.
(4) 4-(L-gamma-Glutamylamino)butanoate => 4-Aminobutanoate. Reaction R07419. No gene is listed for this step.

Further reactions:
* (S)-1-Pyrroline-5-carboxylate <=> L-Proline. L-Proline + NAD+ <=> (S)-1-Pyrroline-5-carboxylate + NADH + H+ (R01248, EC 1.5.1.2). Catalysed by pyrroline-5-carboxylate reductase: proC.
* L-Ornithine => Putrescine. L-Ornithine <=> Putrescine + CO2 (R00670, EC 4.1.1.17). Catalysed by ornithine decarboxylase: K8B83_05285.
* 4-Guanidinobutanamide => 4-Guanidinobutanoate. 4-Guanidinobutanamide + H2O <=> 4-Guanidinobutanoate + Ammonia (R03180, EC 3.5.1.4). Catalysed by amidase: K8B83_18615.
* Agmatine => N-Carbamoylputrescine. Agmatine + H2O <=> N-Carbamoylputrescine + Ammonia (R01416, EC 3.5.3.12). Catalysed by agmatine deiminase: aguA (K8B83_18620).
* Putrescine => 4-Aminobutyraldehyde. Putrescine + Pyruvate <=> 4-Aminobutyraldehyde + L-Alanine (R08714, EC 2.6.1.113). Catalysed by putrescine---pyruvate transaminase: K8B83_18555.
* L-Glutamate 5-semialdehyde => L-Glutamate. L-Glutamate 5-semialdehyde + NAD+ + H2O <=> L-Glutamate + NADH + H+ (R00245, EC 1.2.1.88). Catalysed by RHH-type transcriptional regulator, proline utilization regulon repressor / proline dehydrogenase / delta 1-pyrroline-5-carboxylate dehydrogenase: putA.
* (S)-1-Pyrroline-5-carboxylate => L-Glutamate. (S)-1-Pyrroline-5-carboxylate + NAD+ + 2 H2O <=> L-Glutamate + NADH + H+ (R00707, EC 1.2.1.88). Catalysed by RHH-type transcriptional regulator, proline utilization regulon repressor / proline dehydrogenase / delta 1-pyrroline-5-carboxylate dehydrogenase: putA.
* L-1-Pyrroline-3-hydroxy-5-carboxylate => Hydroxyproline. Hydroxyproline + NAD+ <=> L-1-Pyrroline-3-hydroxy-5-carboxylate + NADH + H+ (R03291, EC 1.5.1.2). Catalysed by pyrroline-5-carboxylate reductase: proC.
* L-1-Pyrroline-3-hydroxy-5-carboxylate => Hydroxyproline. Hydroxyproline + NADP+ <=> L-1-Pyrroline-3-hydroxy-5-carboxylate + NADPH + H+ (R03293, EC 1.5.1.2). Catalysed by pyrroline-5-carboxylate reductase: proC.
* L-4-Hydroxyglutamate semialdehyde => L-erythro-4-Hydroxyglutamate. L-erythro-4-Hydroxyglutamate + NADH + H+ <=> L-4-Hydroxyglutamate semialdehyde + NAD+ + H2O (R05051, EC 1.2.1.88). Catalysed by RHH-type transcriptional regulator, proline utilization regulon repressor / proline dehydrogenase / delta 1-pyrroline-5-carboxylate dehydrogenase: putA.
* L-erythro-4-Hydroxyglutamate => (4R)-4-Hydroxy-2-oxoglutarate. L-erythro-4-Hydroxyglutamate + 2-Oxoglutarate <=> (4R)-4-Hydroxy-2-oxoglutarate + L-Glutamate (R05052, EC 2.6.1.1). Catalysed by aspartate aminotransferase: K8B83_12265.
* L-1-Pyrroline-3-hydroxy-5-carboxylate => L-erythro-4-Hydroxyglutamate. L-1-Pyrroline-3-hydroxy-5-carboxylate + NAD+ + 2 H2O <=> L-erythro-4-Hydroxyglutamate + NADH + H+ (R04444, EC 1.2.1.88). Catalysed by RHH-type transcriptional regulator, proline utilization regulon repressor / proline dehydrogenase / delta 1-pyrroline-5-carboxylate dehydrogenase: putA.
* L-1-Pyrroline-3-hydroxy-5-carboxylate => L-erythro-4-Hydroxyglutamate. L-1-Pyrroline-3-hydroxy-5-carboxylate + NADP+ + 2 H2O <=> L-erythro-4-Hydroxyglutamate + NADPH + H+ (R04445, EC 1.2.1.88). Catalysed by RHH-type transcriptional regulator, proline utilization regulon repressor / proline dehydrogenase / delta 1-pyrroline-5-carboxylate dehydrogenase: putA.
* L-Ornithine <=> L-Proline. L-Ornithine <=> L-Proline + Ammonia (R00671, EC 4.3.1.12). Catalysed by ornithine cyclodeaminase: K8B83_11655.

Modules complete in this genome:
* Proline biosynthesis, glutamate => proline (M00015)
* Proline degradation, proline => glutamate (M00970)
